Oxidative phosphorylation in Anolis carolinensis

Class: Energy metabolism. Proteins placed by automatic annotation (unreviewed entries).

Member: cytochrome-c oxidase (EC 7.1.1.9). Genes: COX1 (B3GSZ2), COI (A0A1V0PP67)
  4 Fe(II)-[cytochrome c] + O2 + 8 H(+)(in) = 4 Fe(III)-[cytochrome c] + 2 H2O + 4 H(+)(out) [RHEA:11436]
Other members. Genes: LOC100561418 (G1K8Z0), LOC100556334 (H9G6R7), ENSACAG00000005479.4 (H9GA90), COX4I2 (H9GHL4), LOC100553736 (H9GNZ0), ENSACAG00000027689.2 (H9GQX2), LOC100557181 (A0A803TBV5), ENSACAG00000043981.1 (A0A803TXN1), LOC100560876 (A0A803TXP8)
